Organism: Spirodela polyrhiza
Source: MapMan bin assignment (MapMan store resource 545)

Genes assigned to this bin (1):
- spipo21g0007600

MapMan bin: Cell wall organisation > lignin > monolignol biosynthesis > caffeoyl shikimate esterase (CSE)
Identifier: 21.6.1.3
Parent bin: Cell wall organisation > lignin > monolignol biosynthesis
